RNA processing > RNA modification > tRNA methylation > TRM7-TRM732/TRM734 tRNA cytidine/guanosine-methyltransferase complex > component TRM732
Vaccinium macrocarpon, MapMan bin assignment (PLAZA 5.0)

Identifier: 16.5.7.2.2
Parent bin: RNA processing > RNA modification > tRNA methylation > TRM7-TRM732/TRM734 tRNA cytidine/guanosine-methyltransferase complex

Genes assigned to this bin (6):
- vmacro17103
- vmacro05485
- vmacro22549
- vmacro05746
- vmacro05484
- vmacro05704
